Sulfoquinovose metabolism - Parvularcula bermudensis
KEGG pathway pbr00566
Organism: Parvularcula bermudensis (Prokaryotes > Bacteria > Alphaproteobacteria > Parvularcula)
Projected from a reference pathway through KEGG orthologs, so not all of it need apply to this organism.
Only part of this genome's gene assignments is listed here.

Reactions
- UDP-glucose => UDP-6-sulfoquinovose. UDP-glucose + Sulfite <=> UDP-6-sulfoquinovose + H2O (R05775, EC 3.13.1.1). Catalysed by UDP-sulfoquinovose synthase: PB2503_00455, PB2503_06652.
- (2R)-3-Sulfolactate <=> 3-Sulfopyruvate. (2R)-3-Sulfolactate + NAD+ <=> 3-Sulfopyruvate + NADH + H+ (R07136, EC 1.1.1.37). Catalysed by malate dehydrogenase: PB2503_01232.
